Organism: Nocardioides immobilis. Proteins placed by automatic annotation (unreviewed entries).

Member: 3-hydroxyacyl-CoA dehydrogenase (EC 1.1.1.35). Genes: D0Z08_16755 (A0A417Y016), D0Z08_01315 (A0A417Y8P8)
  a (3S)-3-hydroxyacyl-CoA + NAD(+) = a 3-oxoacyl-CoA + NADH + H(+) [RHEA:22432]

Pathway: fatty acid beta-oxidation (lipid metabolism) in Nocardioides immobilis.
